Organism: Pseudoduganella guangdongensis. Proteins placed by automatic annotation (unreviewed entries).

Member: cysteine desulfurase (EC 2.8.1.7). Genes: iscS (GTP41_19840, A0A6N9HLW4)
  (sulfur carrier)-H + L-cysteine = (sulfur carrier)-SH + L-alanine [RHEA:43892]

Pathway: iron-sulfur cluster biosynthesis (cofactor biosynthesis) in Pseudoduganella guangdongensis.
